Amino acid metabolism > degradation > arginine
Capsicum annuum, MapMan bin assignment (PLAZA 5.0)

Identifier: 4.2.1
Parent bin: Amino acid metabolism > degradation
Child terms with annotated genes: Amino acid metabolism > degradation > arginine > arginase (1); Amino acid metabolism > degradation > arginine > urease (1); Amino acid metabolism > degradation > arginine > urease accessory protein activities (4)

Amino acid metabolism > degradation > arginine > arginase (1):
- CAN.G388.33

Amino acid metabolism > degradation > arginine > urease (1):
- CAN.G1178.7

Amino acid metabolism > degradation > arginine > urease accessory protein activities (4):
- CAN.G79.44
- CAN.G94.3
- CAN.G650.23
- CAN.G1097.5
